Protein translocation > nucleus > nucleocytoplasmic transport > cargo receptor activities > import karyopherin (IMB5)
Petunia axillaris, MapMan bin assignment (PLAZA 5.0)

Identifier: 23.5.1.2.6
Parent bin: Protein translocation > nucleus > nucleocytoplasmic transport > cargo receptor activities

Genes assigned to this bin (1):
- Peaxi162Scf00188g00433
